Organism: Hassallia byssoidea VB512170. Proteins placed by automatic annotation (unreviewed entries).

Member: ferredoxin:protochlorophyllide reductase (ATP-dependent) (EC 1.3.7.7). Genes: chlN (PI95_019045, A0A846HB70), bchL (PI95_019035, A0A846HD37), chlB (PI95_032110, A0A846HJJ1)
  chlorophyllide a + oxidized 2[4Fe-4S]-[ferredoxin] + 2 ADP + 2 phosphate = protochlorophyllide a + reduced 2[4Fe-4S]-[ferredoxin] + 2 ATP + 2 H2O [RHEA:28202]
Member: magnesium-protoporphyrin IX monomethyl ester (oxidative) cyclase (EC 1.14.13.81). Genes: acsF (PI95_011345, A0A846H986), acsF (PI95_033780, A0A846HL82)
  Mg-protoporphyrin IX 13-monomethyl ester + 3 NADPH + 3 O2 + 2 H(+) = 3,8-divinyl protochlorophyllide a + 3 NADP(+) + 5 H2O [RHEA:33235]

Pathway: chlorophyll biosynthesis (light-independent) (porphyrin-containing compound metabolism) in Hassallia byssoidea VB512170.
